Acetyl-CoA biosynthesis in Streptomyces bungoensis

Class: Metabolic intermediate biosynthesis. Proteins placed by automatic annotation (unreviewed entries).

Sub-pathway: acetyl-CoA from acetate
Step 1 of 2: acetate kinase (EC 2.7.2.1). Genes: ackA (AQJ66_26420, A0A117RAN1)
  acetate + ATP = acetyl phosphate + ADP [RHEA:11352]
Step 2 of 2: phosphate acetyltransferase (EC 2.3.1.8). Genes: AQJ66_26415 (A0A101SU82)
  acetyl-CoA + phosphate = acetyl phosphate + CoA [RHEA:19521]
